Organism: Vibrio toranzoniae. Proteins placed by automatic annotation (unreviewed entries).

Sub-pathway: (S)-ureidoglycolate from allantoate (aminidohydrolase route)
Step 1 of 1: allantoicase (EC 3.5.3.4). Genes: alc (APQ14_13995, A0A125P4X1)
  allantoate + H2O = (S)-ureidoglycolate + urea [RHEA:11016]

Not placed at a step:
Member: ureidoglycolate lyase (EC 4.3.2.3). Genes: allA (APQ14_13990, A0A120DFK5)
  (S)-ureidoglycolate = urea + glyoxylate [RHEA:11304]

Pathway: (S)-allantoin degradation (nitrogen metabolism) in Vibrio toranzoniae.
